A KEGG organism pathway
Organism: Paracoccus sanguinis (Prokaryotes > Bacteria > Alphaproteobacteria > Paracoccus)
Derived from the reference map by orthology, which does not show that the pathway is active here.

## Genes
  HGN31_01230: DNA polymerase III subunit epsilon [K02342; EC 2.7.7.7]
  dnaQ (HGN31_07990): DNA polymerase III subunit epsilon [K02342; EC 2.7.7.7]
  dnaE (HGN31_12260): DNA polymerase III subunit alpha [K02337; EC 2.7.7.7]
  HGN31_00820: DNA polymerase III subunit gamma/tau [K02343; EC 2.7.7.7]
  HGN31_02165: DNA polymerase III subunit delta' [K02341; EC 2.7.7.7]
  HGN31_07725: DNA polymerase III subunit delta [K02340; EC 2.7.7.7]
  HGN31_11890: DNA polymerase III subunit chi [K02339; EC 2.7.7.7]
  HGN31_12600: DNA polymerase III subunit beta [K02338; EC 2.7.7.7]
  HGN31_11735: replicative DNA helicase [K02314; EC 5.6.2.3]
  HGN31_03340: DNA primase [K02316; EC 2.7.7.101]
  ssb (HGN31_14765): single-stranded DNA-binding protein [K03111]
  rnhA (HGN31_13215): ribonuclease HI [K03469; EC 3.1.26.4]
  HGN31_10480: ribonuclease HII [K03470; EC 3.1.26.4]
  polA (HGN31_14030): DNA polymerase I [K02335; EC 2.7.7.7]
  ligA (HGN31_03395): NAD-dependent DNA ligase LigA [K01972; EC 6.5.1.2]

Name of this pathway: DNA replication - Paracoccus sanguinis
KEGG pathway psan03030
Class: Genetic Information Processing > Replication and repair
